# Carbon fixation pathways in prokaryotes - Vibrio owensii
KEGG pathway vow00720
Organism: Vibrio owensii (Prokaryotes > Bacteria > other Gammaproteobacteria > Vibrio)
The steps and any description are KEGG's general ones. This genome's genes are matched to them by orthology.
Class: Metabolism > Energy metabolism

Carbon fixation is an important pathway for autotrophs living in various environments. Plants and cyanobacteria fix CO2 as organic compounds using solar energy mainly by the reductive pentose phosphate cycle (also called Calvin cycle, Calvin-Benson cycle, or Calvin-Benson-Bassham cycle). There are, at least, five additional carbon fixation pathways known to exist in autotrophic bacteria and archaea, which differ in reducing compounds, energy source, and oxygen sensitivity of enzymes. (i) The reductive citric acid cycle (Arnon-Buchanan cycle) is found in microaerophiles and anaerobes, such as green sulfur bacteria. In one complete turn of this cycle, four molecules of CO2 are fixed by the enzymes that are sensitive to oxygen, resulting in the production of one molecule of oxaloacetate, which is itself an intermediate of the cycle. (ii) The reductive acetyl-CoA pathway (Wood-Ljungdahl pathway) is found in strictly anaerobic bacteria and archaea (Proteobacteria, Planctomycetes, Spirochaetes, and Euryarchaeota), some of which are methane-forming. A bifunctional enzyme, carbon monoxide dehydrogenase/acetyl-CoA synthase, catalyzes the reactions from CO2 to CO and from CO2 to a methyl group, and then to generate acetyl-CoA. (iii) The 3-hydroxypropionate bicycle is found in some green non-sulphur bacteria of the family Chloroflexaceae. In one complete turn of this bicycle, three molecules of bicarbonate are converted into one molecule of pyruvate. In addition, this bicycle provides the secondary benefit of useful intermediates for biosynthesis: acetyl-CoA, glyoxylate, and succinyl-CoA. (iv) The hydroxypropionate-hydroxybutyrate cycle is found in aerobic Crenarchaeota, Acidianus, Metallosphaera, and Sulfolobales. Some of the intermediates and the carboxylation reactions are the same as in the 3-hydroxypropionate bicycle. One complete turn of this cycle generates two molecules of acetyl-CoA, one of which is reutilized in the the cycle and the other is removed for cell material biosynthesis. (v) The dicarboxylate-hydroxybutyrate cycle was named after its intermediates: succinate (a kind of dicarboxylate) and hydroxybutyrate. This cycle has been found only in Ignicoccus hospitals, a strictly anaerobic hyperthermophilic archaea. Recent genome study suggests that this cycle may exist in Desulfurococcales (to which Ignicoccus belongs) and Thermoproteales (a taxon close to the origin of archaea). The first half of the cycle, from acetyl-CoA to succinate-CoA, corresponds to the reductive citric acid cycle and the latter half of the cycle, from succinate-CoA to two molecules of acetyl-CoA, corresponds to the hydroxypropionate-hydroxybutyrate cycle.

## Phosphate acetyltransferase-acetate kinase pathway, acetyl-CoA => acetate (module M00579, complete in this genome)
(1) Acetyl-CoA <=> Acetyl phosphate. Acetyl-CoA + Orthophosphate <=> CoA + Acetyl phosphate (R00230, EC 2.3.1.8). Catalysed by phosphate acetyltransferase: A9237_13655.
(2) Acetyl phosphate <=> Acetate. ATP + Acetate <=> ADP + Acetyl phosphate (R00315, EC 2.7.2.1). Catalysed by acetate kinase: A9237_13660, A9237_19600.

## Reductive citrate cycle (Arnon-Buchanan cycle) (module M00173, partly present)
(1) Acetyl-CoA => Pyruvate. Reaction R01196 or R10866. No gene is listed for this step.
(2) Pyruvate => Phosphoenolpyruvate. ATP + Pyruvate + H2O <=> AMP + Phosphoenolpyruvate + Orthophosphate (R00199, EC 2.7.9.2). Catalysed by pyruvate, water dikinase: A9237_24010.
(3) Phosphoenolpyruvate => Oxaloacetate. Orthophosphate + Oxaloacetate <=> H2O + Phosphoenolpyruvate + CO2 (R00345, EC 4.1.1.31). Catalysed by phosphoenolpyruvate carboxylase: A9237_09905.
(4) Oxaloacetate => (S)-Malate. (S)-Malate + NAD+ <=> Oxaloacetate + NADH + H+ (R00342, EC 1.1.1.37). Catalysed by malate dehydrogenase: A9237_06605.
(5) (S)-Malate <=> Fumarate. (S)-Malate <=> Fumarate + H2O (R01082, EC 4.2.1.2). Catalysed by fumarate hydratase, class I: A9237_14905; fumarate hydratase, class II: aspA (A9237_09320); fumarate hydratase E: A9237_23255.
(6) Fumarate <=> Succinate. Quinone + Succinate <=> Hydroquinone + Fumarate (R02164, EC 1.3.5.1). Catalysed by succinate dehydrogenase flavoprotein subunit: A9237_04065; succinate dehydrogenase iron-sulfur subunit: sdhB (A9237_04060); succinate dehydrogenase cytochrome b subunit: A9237_04075; succinate dehydrogenase membrane anchor subunit: A9237_04070; succinate dehydrogenase flavoprotein subunit: A9237_09470; succinate dehydrogenase iron-sulfur subunit: A9237_09465; succinate dehydrogenase subunit C: A9237_09460; succinate dehydrogenase subunit D: A9237_09455.
(7) Succinate => Succinyl-CoA. ATP + Succinate + CoA <=> ADP + Orthophosphate + Succinyl-CoA (R00405, EC 6.2.1.5). Catalysed by succinyl-CoA synthetase alpha subunit: A9237_04040; succinyl-CoA synthetase beta subunit: A9237_04045.
(8) Succinyl-CoA => 2-Oxoglutarate. Reaction R01197. No gene is listed for this step.
(9) 2-Oxoglutarate => Isocitrate. Isocitrate + NADP+ <=> 2-Oxoglutarate + CO2 + NADPH + H+ (R00267, EC 1.1.1.42). Catalysed by isocitrate dehydrogenase: A9237_03260.
(10) Isocitrate => cis-Aconitate. Isocitrate <=> cis-Aconitate + H2O (R01900, EC 4.2.1.3). Catalysed by aconitate hydratase 2 / 2-methylisocitrate dehydratase: A9237_11435.
(11) cis-Aconitate => Citrate. Citrate <=> cis-Aconitate + H2O (R01325, EC 4.2.1.3). Catalysed by aconitate hydratase 2 / 2-methylisocitrate dehydratase: A9237_11435.
(12) Citrate => (3S)-Citryl-CoA. Reaction R01322. No gene is listed for this step.
(13) (3S)-Citryl-CoA => Oxaloacetate + Acetyl-CoA. Reaction R00354. No gene is listed for this step.

## Further reactions
* Acetyl-CoA => Malonyl-CoA. ATP + Acetyl-CoA + HCO3- <=> ADP + Orthophosphate + Malonyl-CoA (R00742, EC 6.4.1.2). Catalysed by acetyl-CoA carboxylase, biotin carboxylase subunit: A9237_09280; acetyl-CoA carboxylase carboxyl transferase subunit alpha: A9237_12530; acetyl-CoA carboxylase carboxyl transferase subunit beta: A9237_13135, A9237_20530; acetyl-CoA carboxylase biotin carboxyl carrier protein: A9237_09285.
* Acetoacetyl-CoA => Acetyl-CoA. 2 Acetyl-CoA <=> CoA + Acetoacetyl-CoA (R00238, EC 2.3.1.9). Catalysed by acetyl-CoA C-acetyltransferase: A9237_19175, A9237_19660, A9237_25195.
* Formate + Tetrahydrofolate => 10-Formyltetrahydrofolate. Tetrahydrofolate + Formate + ATP <=> ADP + Orthophosphate + 10-Formyltetrahydrofolate (R00943, EC 6.3.4.3). Catalysed by formate--tetrahydrofolate ligase: A9237_20725.
* 10-Formyltetrahydrofolate => 5,10-Methenyltetrahydrofolate. 5,10-Methenyltetrahydrofolate + H2O <=> 10-Formyltetrahydrofolate + H+ (R01655, EC 3.5.4.9). Catalysed by methylenetetrahydrofolate dehydrogenase (NADP+) / methenyltetrahydrofolate cyclohydrolase: A9237_03910.
* 5,10-Methenyltetrahydrofolate => 5,10-Methylenetetrahydrofolate. 5,10-Methylenetetrahydrofolate + NADP+ <=> 5,10-Methenyltetrahydrofolate + NADPH (R01220, EC 1.5.1.5). Catalysed by methylenetetrahydrofolate dehydrogenase (NADP+) / methenyltetrahydrofolate cyclohydrolase: A9237_03910.
* 5,10-Methylenetetrahydrofolate => 5-Methyltetrahydrofolate. 5-Methyltetrahydrofolate + NAD+ <=> 5,10-Methylenetetrahydrofolate + NADH + H+ (R07168, EC 1.5.1.54). Catalysed by methylenetetrahydrofolate reductase (NADH): A9237_09895.
* Acetate => Acetyl-CoA. ATP + Acetate + CoA <=> AMP + Diphosphate + Acetyl-CoA (R00235, EC 6.2.1.1). Catalysed by acetyl-CoA synthetase: A9237_09295.

## Modules complete in this genome
* Phosphate acetyltransferase-acetate kinase pathway, acetyl-CoA => acetate (M00579)
